Salicylic acid signaling

Organism: Saccharum spontaneum
Source: Plant Reactome R-SSP-6788019

Inferred computationally, by protein orthology, from the curated rice pathway; names of forms and residue numbers follow that pathway's proteins.

Parent pathway: Hormone signaling, transport, and metabolism

Steps (the source gives no order; links and order are inferred where one step's product is used by another):

Step 1: NPR1/NH1 activated by SA and Cu2+
Inputs: Cu2+ + ST + Homologues of OsNH1/NPR1 like (OS01G0194300)
Outputs: activated NPR1/NH1
Location: cytosol
Where:
  ST = salicylate
  Homologues of OsNH1/NPR1 like (OS01G0194300) = any of Sspon.03G0023000-2B, Sspon.03G0023000-3C
  activated NPR1/NH1 = complex of Cu2+, ST, Homologues of OsNH1/NPR1 like (OS01G0194300)
Next: step 2

Step 2: Nuclear uptake of activated NPR1/NH1
Inputs: activated NPR1/NH1 [cytosol]
Outputs: activated NPR1/NH1 [nucleoplasm]
Next: step 3

Step 3: TGA2/4 like binds activated NPR1/NH1
Inputs: activated NPR1/NH1 + TGA2/4 like
Outputs: TGA/activated NPR1
Location: nucleoplasm
Where:
  TGA2/4 like = any of Homologues of OS03G0318600, Homologues of OS07G0687700, Sspon.03G0002270-1A, Homologues of OS11G0152700
  Homologues of OS03G0318600 = any of Sspon.01G0008460-1A, Sspon.01G0008460-1P
  Homologues of OS07G0687700 = any of Sspon.02G0000710-1A, Sspon.02G0000710-4D, Sspon.02G0000710-1P
  Homologues of OS11G0152700 = any of Sspon.05G0019420-1P, Sspon.05G0019440-2B, Sspon.05G0019440-1P
  TGA/activated NPR1 = complex of activated NPR1/NH1, TGA2/4 like

Step 4: Formation of EDS1/PAD4 complex
Inputs: Sspon.05G0017600-3C + Homologues of PAD4/EDS1 (Os09g0392100)
Outputs: EDS1/PAD4 complex
Location: cytosol
Activators (+): ST
Where:
  Homologues of PAD4/EDS1 (Os09g0392100) = any of Sspon.02G0015200-2B, Sspon.02G0015200-1P
  EDS1/PAD4 complex = complex of Sspon.05G0017600-3C, Homologues of PAD4/EDS1 (Os09g0392100)
Next: step 5

Step 5: Nuclear uptake of EDs1/PAD4 complex
Inputs: EDS1/PAD4 complex [cytosol]
Outputs: EDS1/PAD4 complex [nucleoplasm]
Next: step 6

Step 6: Transcription of ICS1(Os09g0361500)
Outputs: Sspon.02G0016010-1A
Location: nucleoplasm
Activators (+): activated CaM/CBP60g/SARD1 complex | EDS1/PAD4 complex | CPK5/Ca2+/WRKY complex
Negative regulators: activated CaM/CBP60a complex
Where:
  activated CaM/CBP60g/SARD1 complex = complex of CBP60g putative, Homologues of OS01G0134700, CaM/Ca2+
  CBP60g putative = any of Homologues of OS12G0547600, Homologues of Os02g0177800
  Homologues of OS12G0547600 = any of Sspon.02G0054670-1C, Sspon.02G0030770-1P, Sspon.02G0030770-1A
  Homologues of Os02g0177800 = any of Sspon.04G0017070-1A, Sspon.04G0017070-3D, Sspon.04G0017070-2B
  Homologues of OS01G0134700 = any of Sspon.03G0019730-4D, Sspon.03G0019730-2B
  CaM/Ca2+ = complex of Ca2+, Ghost homologue of CaM
  activated CaM/CBP60a complex = complex of Sspon.01G0048010-2D, CaM/Ca2+
  CPK5/Ca2+/WRKY complex = complex of CPK5/Ca2+ complex, Homologues of Os06g0649000
  CPK5/Ca2+ complex = complex of Homologues of OS02G0685900, Ca2+
  Homologues of OS02G0685900 = any of Sspon.04G0006070-4D, Sspon.04G0006070-2B, Sspon.04G0006070-1T, Sspon.04G0006070-1A
  Homologues of Os06g0649000 = any of Sspon.08G0025900-1C, Sspon.08G0004860-1A, Sspon.08G0004840-1A, Sspon.08G0004840-1T, Sspon.08G0004840-2P

Step 7: Transcription of WRKY 13
Outputs: Homologues of OsWRKY13
Location: nucleoplasm
Activators (+): Homologues of WRKY45-1 (Os05g0322900)
Where:
  Homologues of OsWRKY13 = any of Sspon.03G0006410-1A, Sspon.03G0006410-1T
  Homologues of WRKY45-1 (Os05g0322900) = any of Sspon.07G0019720-3C, Sspon.07G0019720-1A, Sspon.07G0019720-1P
Next: step 8

Step 8: Transcription of WRKY 45
Outputs: Homologues of WRKY45-1 (Os05g0322900)
Location: nucleoplasm
Negative regulators: Homologues of OsWRKY13
Next: step 7

Step 9: Cu2+ Salicylic acid activate NPR3/NPR4
Inputs: NPR3 like/NPR4 like + Cu2+ + ST
Outputs: activated NPR3/NPR4
Location: cytosol
Where:
  NPR3 like/NPR4 like = any of Homologues of OsNH3/OsNH2/NPR3/NPR4 Like (OS01G0767900), Sspon.01G0024890-1A
  Homologues of OsNH3/OsNH2/NPR3/NPR4 Like (OS01G0767900) = any of Sspon.03G0005610-2B, Sspon.03G0005610-1A, Sspon.03G0005610-3C
  activated NPR3/NPR4 = complex of Cu2+, ST, NPR3 like/NPR4 like
Next: step 10

Step 10: Proteasomal degradation of OsNH1/NPR1 like
Inputs: Homologues of OsNH1/NPR1 like (OS01G0194300)
Location: cytosol
Activators (+): activated NPR3/NPR4

Step 11: SA binds and activates OsMPK6
Inputs: ST + Sspon.01G0013460-3C
Outputs: activated MPK6
Location: cytosol
Where:
  activated MPK6 = complex of ST, Sspon.01G0013460-3C
Next: step 12

Step 12: Phosphorylation of WRKY 45
Inputs: Homologues of WRKY45 (Os05g0322900)
Outputs: Phosphorylated WRKY 45
Location: cytosol
Activators (+): activated MPK6
Where:
  Homologues of WRKY45 (Os05g0322900) = any of Sspon.07G0019720-3C, Sspon.07G0019720-1A, Sspon.07G0019720-1P

Step 13: Transcription of JAZ8 like
Outputs: Sspon.02G0038070-1T
Location: nucleoplasm

Step 14: Transcription of OSNAC4
Outputs: Homologues of OsNAC4 (Os01g0816100)
Location: nucleoplasm
Where:
  Homologues of OsNAC4 (Os01g0816100) = any of Sspon.02G0020600-1T, Sspon.02G0020600-3C, Sspon.02G0020600-2B, Sspon.02G0020600-1A

Step 15: Transcription of HSF1
Outputs: Homologues of HSF1 (Os04g0568700)
Location: nucleoplasm
Activators (+): Phosphorylated WRKY 45
Where:
  Homologues of HSF1 (Os04g0568700) = any of Sspon.05G0005120-2B, Sspon.05G0005120-3D, Sspon.05G0005120-1A, Sspon.05G0005120-1P

Step 16: SNI1 dissociates from CBNAC
Inputs: SNI1/CBNAC complex
Outputs: Homologues of CBNAC like (OS08G0157900) + Homologues of SNI1 (OS02G0312800)
Location: nucleoplasm
Where:
  SNI1/CBNAC complex = complex of Homologues of CBNAC like (OS08G0157900), Homologues of SNI1 (OS02G0312800)
  Homologues of CBNAC like (OS08G0157900) = any of Sspon.06G0010940-2B, Sspon.06G0010940-1A
  Homologues of SNI1 (OS02G0312800) = any of Sspon.04G0016750-4D, Sspon.04G0016820-1A

Step 17: proteosomal degradation of WRKY45
Inputs: Homologues of WRKY45 (Os05g0322900)
Location: cytosol

Step 18: Homologous recombiantion DNA repair (RAD51)
Inputs: Sspon.02G0027320-1A + DNA breakage
Outputs: Homologous recombination/ DNA repair
Location: nucleoplasm
Activators (+): salicylate

Members (57): Sspon.01G0008460-1A, Sspon.01G0008460-1P, Sspon.01G0013460-3C, Sspon.01G0024890-1A, Sspon.01G0048010-2D, Sspon.02G0000710-1A, Sspon.02G0000710-1P, Sspon.02G0000710-4D, Sspon.02G0015200-1P, Sspon.02G0015200-2B, Sspon.02G0016010-1A, Sspon.02G0020600-1A, Sspon.02G0020600-1T, Sspon.02G0020600-2B, Sspon.02G0020600-3C, Sspon.02G0027320-1A, Sspon.02G0030770-1A, Sspon.02G0030770-1P, Sspon.02G0038070-1T, Sspon.02G0054670-1C, Sspon.03G0002270-1A, Sspon.03G0005610-1A, Sspon.03G0005610-2B, Sspon.03G0005610-3C, Sspon.03G0006410-1A, Sspon.03G0006410-1T, Sspon.03G0019730-2B, Sspon.03G0019730-4D, Sspon.03G0023000-2B, Sspon.03G0023000-3C, Sspon.04G0006070-1A, Sspon.04G0006070-1T, Sspon.04G0006070-2B, Sspon.04G0006070-4D, Sspon.04G0016750-4D, Sspon.04G0016820-1A, Sspon.04G0017070-1A, Sspon.04G0017070-2B, Sspon.04G0017070-3D, Sspon.05G0005120-1A, Sspon.05G0005120-1P, Sspon.05G0005120-2B, Sspon.05G0005120-3D, Sspon.05G0017600-3C, Sspon.05G0019420-1P, Sspon.05G0019440-1P, Sspon.05G0019440-2B, Sspon.06G0010940-1A, Sspon.06G0010940-2B, Sspon.07G0019720-1A, Sspon.07G0019720-1P, Sspon.07G0019720-3C, Sspon.08G0004840-1A, Sspon.08G0004840-1T, Sspon.08G0004840-2P, Sspon.08G0004860-1A, Sspon.08G0025900-1C